Protein lipoylation via endogenous pathway in Gluconacetobacter azotocaptans

Class: Protein modification. Proteins placed by automatic annotation (unreviewed entries).

Sub-pathway: protein N(6)-(lipoyl)lysine from octanoyl-[acyl-carrier-protein]
Step 1 of 2: lipoyl(octanoyl) transferase (EC 2.3.1.181). Genes: lipB (HLH34_13105, A0A7W4PFT1)
  octanoyl-[ACP] + L-lysyl-[protein] = N(6)-octanoyl-L-lysyl-[protein] + holo-[ACP] + H(+) [RHEA:17665]
Step 2 of 2: lipoyl synthase (EC 2.8.1.8). Genes: lipA (HLH34_13335, A0A7W4PFU8)
  [[Fe-S] cluster scaffold protein carrying a second [4Fe-4S](2+) cluster] + N(6)-octanoyl-L-lysyl-[protein] + 2 oxidized [2Fe-2S]-[ferredoxin] + 2 S-adenosyl-L-methionine + 4 H(+) = [[Fe-S] cluster scaffold protein] + N(6)-[(R)-dihydrolipoyl]-L-lysyl-[protein] + 4 Fe(3+) + 2 hydrogen sulfide + 2 5'-deoxyadenosine + 2 L-methionine + 2 reduced [2Fe-2S]-[ferredoxin] [RHEA:16585]
